NAD biosynthesis in Actinoplanes friuliensis DSM 7358

Genome GCF_000494755.1 (Actinomycetota); 9 of 9 orthologous groups present.

- NadB, Aspartate oxidase (COG0029; EC 1.4.3.16): AFR_RS41590 (WP_023562862.1, 548 aa)
  L-aspartate + O2 = iminosuccinate + H2O2
- NadA, Quinolinate synthase (COG0379; EC 2.5.1.72): AFR_RS09470 (WP_023359763.1, 389 aa)
  iminosuccinate + dihydroxyacetone phosphate = quinolinate + phosphate + 2 H2O + H(+)
- NadC, Nicotinate-nucleotide pyrophosphorylase (COG0157; EC 2.4.2.19): AFR_RS41585 (WP_023562861.1, 286 aa)
  nicotinate beta-D-ribonucleotide + CO2 + diphosphate = quinolinate + 5-phospho-alpha-D-ribose 1-diphosphate + 2 H(+)
- PncB, Nicotinate phosphoribosyltransferase (COG1488; EC 6.3.4.21): AFR_RS06390 (WP_052359660.1, 412 aa)
  5-phospho-alpha-D-ribose 1-diphosphate + nicotinate + ATP + H2O = nicotinate beta-D-ribonucleotide + ADP + phosphate + diphosphate
- NadD, Nicotinate mononucleotide adenylyltransferase (COG1057; EC 2.7.7.18): AFR_RS07825 (WP_041841897.1, 192 aa)
  nicotinate beta-D-ribonucleotide + ATP + H(+) = deamido-NAD(+) + diphosphate
- NadE, NAD+ synthase (COG0171; EC 6.3.1.5): AFR_RS09145 (WP_023359642.1, 587 aa)
  deamido-NAD(+) + NH4(+) + ATP = AMP + diphosphate + NAD(+) + H(+)
- NadR, Nicotinamide mononucleotide adenylyltransferase (COG1056; EC 2.7.7.1): AFR_RS02375 (WP_023357696.1, 357 aa)
  beta-nicotinamide D-ribonucleotide + ATP + H(+) = diphosphate + NAD(+)
- PncC, Nicotinamide mononucleotide deamidase (COG1546; EC 3.5.1.42): AFR_RS35980 (WP_023561752.1, 153 aa)
  beta-nicotinamide D-ribonucleotide + H2O = nicotinate beta-D-ribonucleotide + NH4(+)
- NadR3, Ribosylnicotinamide kinase (COG3172; EC 2.7.1.22): AFR_RS02375 (WP_023357696.1, 357 aa)
  beta-nicotinamide D-riboside + ATP = beta-nicotinamide D-ribonucleotide + ADP + H(+)
